Organism: Legionella waltersii. Proteins placed by automatic annotation (unreviewed entries).

Sub-pathway: L-tryptophan from chorismate
Step 1 of 5: anthranilate synthase (EC 4.1.3.27). Genes: trpE (Lwal_1870, A0A0W1ABG6)
  chorismate + L-glutamine = anthranilate + pyruvate + L-glutamate + H(+) [RHEA:21732]
Step 2 of 5: anthranilate phosphoribosyltransferase (EC 2.4.2.18). Genes: trpD (Lwal_0300, A0A0W1ANB3)
  N-(5-phospho-beta-D-ribosyl)anthranilate + diphosphate = 5-phospho-alpha-D-ribose 1-diphosphate + anthranilate [RHEA:11768]
Step 3 of 5: phosphoribosylanthranilate isomerase (EC 5.3.1.24). Genes: trpF (Lwal_0854, A0A0W1AM27)
  N-(5-phospho-beta-D-ribosyl)anthranilate = 1-(2-carboxyphenylamino)-1-deoxy-D-ribulose 5-phosphate [RHEA:21540]
Step 4 of 5: indole-3-glycerol-phosphate synthase (EC 4.1.1.48). Genes: trpC (Lwal_0299, A0A0W1ANE3)
  1-(2-carboxyphenylamino)-1-deoxy-D-ribulose 5-phosphate + H(+) = (1S,2R)-1-C-(indol-3-yl)glycerol 3-phosphate + CO2 + H2O [RHEA:23476]
Step 5 of 5: tryptophan synthase (EC 4.2.1.20). Genes: trpA (Lwal_0852, A0A0W1AM20), trpB (Lwal_0853, A0A0W1AMF0)
  (1S,2R)-1-C-(indol-3-yl)glycerol 3-phosphate + L-serine = D-glyceraldehyde 3-phosphate + L-tryptophan + H2O [RHEA:10532]

Pathway: L-tryptophan biosynthesis (amino-acid biosynthesis) in Legionella waltersii.
